One subsystem of 70346.7 (emmamglass/ProbioticsAndWomensHealth), a genome-scale metabolic model of Acinetobacter variabilis: 8 reactions and 11 genes.
The model file names no subsystems; reactions are grouped by the subsystem or pathway that their identifiers have in BiGG, VMH, KEGG or MetaCyc, so a group may be only a fragment of its pathway.
The model names genes by KEGG entries, such as asj:AsACE_CH02530. These are probably homologs, not this organism's own genes.

1. GTP 7,8-8,9-dihydrolase (diphosphate-forming), EC 3.5.4.25
   3 H2O + GTP → 2,5-Diamino-6-(5'-phosphoribosylamino)-4-pyrimidineone + PPi + Formate + 3 H+  (cytosol)
   Genes: asj:AsACE_CH02530 or alw:FOB21_09365 or arn:CGK93_10245

2. 2,5-Diamino-6-hydroxy-4-(5-phosphoribosylamino)-pyrimidine 2-aminohydrolase, EC 3.5.4.26
   H2O + H+ + 2,5-Diamino-6-(5'-phosphoribosylamino)-4-pyrimidineone → 5-Amino-6--5-phosphoribosylaminouracil + NH3  (cytosol)
   Genes: ren:EF513_06455 or asj:AsACE_CH02687

3. 5-Amino-6-(5-Phosphoribitylamino)Uracil:Nadp+ 1'-Oxidoreductase, EC 1.1.1.193
   5-Amino-6--5-phosphoribitylaminouracil + NADP ⇌ NADPH + H+ + 5-Amino-6--5-phosphoribosylaminouracil  (cytosol)
   Genes: ren:EF513_06455 or asj:AsACE_CH02687

4. 3,4-Dihydroxy-2-butanone 4-phosphate synthase, EC 4.1.99.12
   D-Ribulose5-phosphate → Formate + H+ + 3-4-dihydroxy-2-butanone4-phosphate  (cytosol)
   Genes: alw:FOB21_09365 or asj:AsACE_CH02069

5. 5-amino-6-(D-ribitylamino)uracil butanedionetransferase, EC 2.5.1.78
   3-4-dihydroxy-2-butanone4-phosphate + 4--1-D-Ribitylamino-5-aminouracil → 2 H2O + Phosphate + H+ + 6-7-Dimethyl-8--1-D-ribityllumazine  (cytosol)
   Genes: alw:FOB21_09370

6. 6,7-Dimethyl-8-(1-D-ribityl)lumazine:6,7-dimethyl-8-(1-D-ribityl), EC 2.5.1.9
   2 6-7-Dimethyl-8--1-D-ribityllumazine + H+ → 4--1-D-Ribitylamino-5-aminouracil + Riboflavin  (cytosol)
   Genes: asj:AsACE_CH00160 or asj:AsACE_CH02685

7. ATP:riboflavin 5'-phosphotransferase, EC 2.7.1.26
   Riboflavin + ATP ⇌ FMN + ADP  (cytosol)
   Genes: sbr:SY1_23010 or alw:FOB21_10170

8. ATP:FMN adenylyltransferase, EC 2.7.7.2
   ATP + FMN → FAD + PPi  (cytosol)
   Genes: sbr:SY1_23010 or alw:FOB21_10170

Genes: sbr:SY1_23010, alw:FOB21_10170, asj:AsACE_CH00160, asj:AsACE_CH02685, asj:AsACE_CH02530, alw:FOB21_09365, arn:CGK93_10245, ren:EF513_06455, asj:AsACE_CH02687, alw:FOB21_09370, asj:AsACE_CH02069

Subsystem: Riboflavin metabolism